MapMan bin: RNA processing > organelle machinery > pre-RNA splicing > plastidial RNA splicing > mRNA processing factor (SOT5)
Species: Lotus japonicus
Database: MapMan bin assignment (MapMan store resource 543)
Identifier: 16.6.1.1.19
Parent bin: RNA processing > organelle machinery > pre-RNA splicing > plastidial RNA splicing

Genes assigned to this bin (1):
- lotjagi3g1v0543600
